Organism: Bradyrhizobium cajani. Proteins placed by automatic annotation (unreviewed entries).

Sub-pathway: (S)-dihydroorotate from bicarbonate
Step 1 of 3: carbamoyl-phosphate synthase (glutamine-hydrolyzing) (EC 6.3.5.5); glutaminase (EC 3.5.1.2). Genes: carA (GPL20_05000, A0A844SZZ5)
  hydrogencarbonate + L-glutamine + 2 ATP + H2O = carbamoyl phosphate + L-glutamate + 2 ADP + phosphate + 2 H(+) [RHEA:18633]
  L-glutamine + H2O = L-glutamate + NH4(+) [RHEA:15889]
Step 1 of 3: carbamoyl-phosphate synthase (glutamine-hydrolyzing) (EC 6.3.5.5); carbamoyl-phosphate synthase (ammonia) (EC 6.3.4.16). Genes: carB (GPL20_05030, A0A844T8W1)
  hydrogencarbonate + L-glutamine + 2 ATP + H2O = carbamoyl phosphate + L-glutamate + 2 ADP + phosphate + 2 H(+) [RHEA:18633]
  hydrogencarbonate + NH4(+) + 2 ATP = carbamoyl phosphate + 2 ADP + phosphate + 2 H(+) [RHEA:18029]
Step 2 of 3: aspartate carbamoyltransferase (EC 2.1.3.2). Genes: pyrB (GPL20_28790, A0A844TD37)
  carbamoyl phosphate + L-aspartate = N-carbamoyl-L-aspartate + phosphate + H(+) [RHEA:20013]

Sub-pathway: orotate from (S)-dihydroorotate (quinone route)
Step 1 of 1: dihydroorotate dehydrogenase (quinone) (EC 1.3.5.2). Genes: pyrD (GPL20_17480, A0A844T984)
  (S)-dihydroorotate + a quinone = orotate + a quinol [RHEA:30187]

Sub-pathway: UMP from orotate
Step 1 of 2: orotate phosphoribosyltransferase (EC 2.4.2.10). Genes: pyrE (GPL20_38065, A0A844TSL9)
  orotidine 5'-phosphate + diphosphate = orotate + 5-phospho-alpha-D-ribose 1-diphosphate [RHEA:10380]
Step 2 of 2: orotidine-5'-phosphate decarboxylase (EC 4.1.1.23). Genes: pyrF (GPL20_22415, A0A844TIR4)
  orotidine 5'-phosphate + H(+) = UMP + CO2 [RHEA:11596]

Pathway: UMP biosynthesis via de novo pathway (pyrimidine metabolism) in Bradyrhizobium cajani.
